Vitamin B6 metabolism - Sinirhodobacter sp. HNIBRBA609
KEGG pathway sinr00750
Organism: Sinirhodobacter sp. HNIBRBA609 (Prokaryotes > Bacteria > Alphaproteobacteria > Paenirhodobacter)
Projected from a reference pathway through KEGG orthologs, so not all of it need apply to this organism.
Class: Metabolism > Metabolism of cofactors and vitamins

Pyridoxal phosphate biosynthesis, erythrose-4P => pyridoxal-P (module M00124, partly present):
(1) D-Erythrose 4-phosphate <=> 4-Phospho-D-erythronate. Reaction R01825. No gene is listed for this step.
(2) 4-Phospho-D-erythronate <=> 2-Oxo-3-hydroxy-4-phosphobutanoate. Reaction R04210. No gene is listed for this step.
(3) 2-Oxo-3-hydroxy-4-phosphobutanoate <=> O-Phospho-4-hydroxy-L-threonine. O-Phospho-4-hydroxy-L-threonine + 2-Oxoglutarate <=> 2-Oxo-3-hydroxy-4-phosphobutanoate + L-Glutamate (R05085, EC 2.6.1.52). Catalysed by phosphoserine aminotransferase: O5O51_13480.
(4) O-Phospho-4-hydroxy-L-threonine => 2-Amino-3-oxo-4-phosphonooxybutyrate. O-Phospho-4-hydroxy-L-threonine + NAD+ <=> 2-Amino-3-oxo-4-phosphonooxybutyrate + NADH + H+ (R05681, EC 1.1.1.262). Catalysed by 4-hydroxythreonine-4-phosphate dehydrogenase: pdxA (O5O51_08615).
(5) 2-Amino-3-oxo-4-phosphonooxybutyrate => 3-Amino-2-oxopropyl phosphate. 2-Amino-3-oxo-4-phosphonooxybutyrate <=> 3-Amino-2-oxopropyl phosphate + CO2 (R07406, EC 1.1.1.262). Catalysed by 4-hydroxythreonine-4-phosphate dehydrogenase: pdxA.
(6) 3-Amino-2-oxopropyl phosphate => Pyridoxine phosphate. 3-Amino-2-oxopropyl phosphate + 1-Deoxy-D-xylulose 5-phosphate <=> Pyridoxine phosphate + Orthophosphate + 2 H2O (R05838, EC 2.6.99.2). Catalysed by pyridoxine 5-phosphate synthase: O5O51_02510.
(7) Pyridoxine phosphate => Pyridoxal phosphate. Pyridoxine phosphate + Oxygen <=> Hydrogen peroxide + Pyridoxal phosphate (R00278, EC 1.4.3.5). Catalysed by pyridoxamine 5'-phosphate oxidase: pdxH (O5O51_06365).

Further reactions:
  O-Phospho-4-hydroxy-L-threonine => 4-Hydroxy-L-threonine. O-Phospho-4-hydroxy-L-threonine + H2O <=> 4-Hydroxy-L-threonine + Orthophosphate (R05086, EC 4.2.3.1). Catalysed by threonine synthase: thrC (O5O51_12820).
  Pyridoxine <=> Pyridoxal. Pyridoxine + Oxygen <=> Pyridoxal + Hydrogen peroxide (R01711, EC 1.4.3.5). Catalysed by pyridoxamine 5'-phosphate oxidase: pdxH.
  Pyridoxamine phosphate => Pyridoxal phosphate. Pyridoxamine phosphate + H2O + Oxygen <=> Pyridoxal phosphate + Ammonia + Hydrogen peroxide (R00277, EC 1.4.3.5). Catalysed by pyridoxamine 5'-phosphate oxidase: pdxH.
  Pyridoxamine <=> Pyridoxal. Pyridoxamine + H2O + Oxygen <=> Pyridoxal + Ammonia + Hydrogen peroxide (R01710, EC 1.4.3.5). Catalysed by pyridoxamine 5'-phosphate oxidase: pdxH.
